One carbon pool by folate - Vibrio anguillarum NB10
KEGG pathway vau00670
Organism: Vibrio anguillarum NB10 (Prokaryotes > Bacteria > other Gammaproteobacteria > Vibrio)
The steps and any description are KEGG's general ones. This genome's genes are matched to them by orthology.
Class: Metabolism > Metabolism of cofactors and vitamins

C1-unit interconversion, prokaryotes (module M00140, complete in this genome)
(1) Tetrahydrofolate <=> 5,10-Methylenetetrahydrofolate. 5,10-Methylenetetrahydrofolate + Glycine + H2O <=> Tetrahydrofolate + L-Serine (R00945, EC 2.1.2.1). Catalysed by glycine hydroxymethyltransferase: glyA2 (VANGNB10_cII0255c), glyA (VANGNB10_cI0818).
(2) 5,10-Methylenetetrahydrofolate <=> 5,10-Methenyltetrahydrofolate. 5,10-Methylenetetrahydrofolate + NADP+ <=> 5,10-Methenyltetrahydrofolate + NADPH (R01220, EC 1.5.1.5). Catalysed by methylenetetrahydrofolate dehydrogenase (NADP+) / methenyltetrahydrofolate cyclohydrolase: folD (VANGNB10_cI0959c).
(3) 5,10-Methenyltetrahydrofolate <=> 10-Formyltetrahydrofolate. 5,10-Methenyltetrahydrofolate + H2O <=> 10-Formyltetrahydrofolate + H+ (R01655, EC 3.5.4.9). Catalysed by methylenetetrahydrofolate dehydrogenase (NADP+) / methenyltetrahydrofolate cyclohydrolase: folD.
(4) 10-Formyltetrahydrofolate <=> Tetrahydrofolate. Tetrahydrofolate + Formate + ATP <=> ADP + Orthophosphate + 10-Formyltetrahydrofolate (R00943, EC 6.3.4.3). Catalysed by formate--tetrahydrofolate ligase: fhs (VANGNB10_cII0548).

Further reactions
- 5-Methyltetrahydrofolate <=> Tetrahydrofolate. 5-Methyltetrahydrofolate + L-Homocysteine <=> Tetrahydrofolate + L-Methionine (R00946, EC 2.1.1.13). Catalysed by 5-methyltetrahydrofolate--homocysteine methyltransferase: metH (VANGNB10_cI0266).
- Tetrahydrofolate <=> 5,10-Methylenetetrahydrofolate. [Protein]-S8-aminomethyldihydrolipoyllysine + Tetrahydrofolate <=> Dihydrolipoylprotein + 5,10-Methylenetetrahydrofolate + Ammonia (R04125, EC 2.1.2.10). Catalysed by glycine cleavage system T protein (aminomethyltransferase): gcvT (VANGNB10_cII0257).
- 5,10-Methylenetetrahydrofolate <=> Dihydrofolate. dUMP + 5,10-Methylenetetrahydrofolate <=> Dihydrofolate + dTMP (R02101, EC 2.1.1.45). Catalysed by thymidylate synthase: thyA (VANGNB10_cI0601c).
- Dihydrofolate <=> Tetrahydrofolate. Tetrahydrofolate + NAD+ <=> Dihydrofolate + NADH + H+ (R00936, EC 1.5.1.3). Catalysed by dihydrofolate reductase: dhfRIII (VANGNB10_cI0316).
- Dihydrofolate <=> Tetrahydrofolate. Tetrahydrofolate + NADP+ <=> Dihydrofolate + NADPH + H+ (R00939, EC 1.5.1.3). Catalysed by dihydrofolate reductase: dhfRIII.
- 5,10-Methylenetetrahydrofolate => 5-Methyltetrahydrofolate. 5-Methyltetrahydrofolate + NAD+ <=> 5,10-Methylenetetrahydrofolate + NADH + H+ (R07168, EC 1.5.1.54). Catalysed by methylenetetrahydrofolate reductase (NADH): metF (VANGNB10_cI2434).
- 5,10-Methenyltetrahydrofolate => Folinic acid. Folinic acid <=> 5,10-Methenyltetrahydrofolate + H2O (R02300, EC 2.1.2.10). Catalysed by glycine cleavage system T protein (aminomethyltransferase): gcvT.
- Folinic acid => 5,10-Methenyltetrahydrofolate. ATP + Folinic acid + H+ <=> ADP + Orthophosphate + 5,10-Methenyltetrahydrofolate (R02301, EC 6.3.3.2). Catalysed by 5-formyltetrahydrofolate cyclo-ligase: VANGNB10_cI2238.
- 5,10-Methenyltetrahydrofolate => Tetrahydrofolate. 5'-Phosphoribosylglycinamide + 5,10-Methenyltetrahydrofolate + H2O <=> 5'-Phosphoribosyl-N-formylglycinamide + Tetrahydrofolate (R04326, EC 2.1.2.2). Catalysed by phosphoribosylglycinamide formyltransferase 1: purN (VANGNB10_cI2015).
- 10-Formyltetrahydrofolate => Tetrahydrofolate. 10-Formyltetrahydrofolate + H2O <=> Formate + Tetrahydrofolate (R00944, EC 3.5.1.10). Catalysed by formyltetrahydrofolate deformylase: purU (VANGNB10_cI0943c).
- 10-Formyltetrahydrofolate => Tetrahydrofolate. L-Methionyl-tRNA + 10-Formyltetrahydrofolate <=> Tetrahydrofolate + N-Formylmethionyl-tRNA (R03940, EC 2.1.2.9). Catalysed by methionyl-tRNA formyltransferase: fmt (VANGNB10_cI0055c).
- 10-Formyltetrahydrofolate <=> Tetrahydrofolate. 10-Formyltetrahydrofolate + 5'-Phosphoribosylglycinamide <=> Tetrahydrofolate + 5'-Phosphoribosyl-N-formylglycinamide (R04325, EC 2.1.2.2). Catalysed by phosphoribosylglycinamide formyltransferase 1: purN.
- 10-Formyltetrahydrofolate <=> Tetrahydrofolate. 10-Formyltetrahydrofolate + 1-(5'-Phosphoribosyl)-5-amino-4-imidazolecarboxamide <=> Tetrahydrofolate + 1-(5'-Phosphoribosyl)-5-formamido-4-imidazolecarboxamide (R04560, EC 2.1.2.3). Catalysed by phosphoribosylaminoimidazolecarboxamide formyltransferase / IMP cyclohydrolase: purH (VANGNB10_cI2472).
- Folate => Tetrahydrofolate. Tetrahydrofolate + 2 NAD+ <=> Folate + 2 NADH + 2 H+ (R00937, EC 1.5.1.3). Catalysed by dihydrofolate reductase: dhfRIII.
- Folate => Tetrahydrofolate. Tetrahydrofolate + 2 NADP+ <=> Folate + 2 NADPH + 2 H+ (R00940, EC 1.5.1.3). Catalysed by dihydrofolate reductase: dhfRIII.
- Folate <=> Dihydrofolate. Dihydrofolate + NAD+ <=> Folate + NADH + H+ (R02235, EC 1.5.1.3). Catalysed by dihydrofolate reductase: dhfRIII.
- Folate <=> Dihydrofolate. Dihydrofolate + NADP+ <=> Folate + NADPH + H+ (R02236, EC 1.5.1.3). Catalysed by dihydrofolate reductase: dhfRIII.

Modules complete in this genome
- C1-unit interconversion, prokaryotes (M00140)
- Betaine biosynthesis, choline => betaine (M00555)
- Glycine cleavage system (M00621)
